# Peinf101Scf01336g01002 targets

Organism: Petunia inflata
Source: PlantRegMap
Method: promoter scan with the factor's binding motif, no further support

Genes with the motif in their promoter (160):
Peinf101Scf00692g22028, Peinf101Scf06199g00014, Peinf101Scf02100g00001, Peinf101Scf00264g05022, Peinf101Scf00665g25043, Peinf101Scf00889g02031, Peinf101Scf00721g04022, Peinf101Scf00956g02001, Peinf101Scf00723g06017, Peinf101Scf02415g00007, Peinf101Scf00321g00005, Peinf101Scf01192g02038, Peinf101Scf01969g01033, Peinf101Scf00035g41012, Peinf101Scf03908g00007, Peinf101Scf00928g02021, Peinf101Scf00019g10004, Peinf101Scf00823g14005, Peinf101Scf03526g04008, Peinf101Scf00782g02050, Peinf101Scf05251t00001, Peinf101Scf00100g03011, Peinf101Scf00413g01023, Peinf101Scf00221g09002, Peinf101Scf04194g00006,
Peinf101Scf00823g13007, Peinf101Scf00276g10010, Peinf101Scf03457t00001, Peinf101Scf00013g13016, Peinf101Scf00546t06001, Peinf101Scf00823g13034, Peinf101Scf00956g03001, Peinf101Scf00395g00007, Peinf101Scf00356g00031, Peinf101Scf04220g01004, Peinf101Scf00784g02019, Peinf101Scf01957g00011, Peinf101Scf00173g04016, Peinf101Scf04394g00017, Peinf101Scf01775g09028, Peinf101Scf00395g04023, Peinf101Scf00374g00005, Peinf101Scf00170g01013, Peinf101Scf00708t00001, Peinf101Scf00500g14030, Peinf101Scf01234g08040, Peinf101Scf00001g02026, Peinf101Scf00247g02005, Peinf101Scf06565g00012, Peinf101Scf00082g00011,
Peinf101Scf01218g13013, Peinf101Scf04072g01009, Peinf101Scf00782g10026, Peinf101Scf00233g00006, Peinf101Scf00789g08023, Peinf101Scf00576g03008, Peinf101Scf00255g08027, Peinf101Scf00359g04014, Peinf101Scf01178g05006, Peinf101Scf00150g12012, Peinf101Scf05781t00001, Peinf101Scf03573g00017, Peinf101Scf00041t00002, Peinf101Scf01436g02017, Peinf101Scf00258g15025, Peinf101Scf00445g19019, Peinf101Scf00337g02003, Peinf101Scf03210g00010, Peinf101Scf00686g02043, Peinf101Scf00471g17027, Peinf101Scf00594g08016, Peinf101Scf03140g00001, Peinf101Scf01801g01027, Peinf101Scf00740t06001, Peinf101Scf00879g04004,
Peinf101Scf00019g10003, Peinf101Scf00857g04022, Peinf101Scf00688g02002, Peinf101Scf00073g06018, Peinf101Scf01178g06005, Peinf101Scf05571t00001, Peinf101Scf00148g04010, Peinf101Scf01786g07021, Peinf101Scf01670g00010, Peinf101Scf01401g00013, Peinf101Scf00472g06009, Peinf101Scf01218g00005, Peinf101Scf00514g12012, Peinf101Scf00665g23014, Peinf101Scf00140g24021, Peinf101Scf00823g13044, Peinf101Scf01862g01006, Peinf101Scf00152g02016, Peinf101Scf01208g03006, Peinf101Scf00708t00002, Peinf101Scf00170g06004, Peinf101Scf00221g16004, Peinf101Scf00753g19016, Peinf101Scf01271g02031, Peinf101Scf01179g02026,
Peinf101Scf00620g03011, Peinf101Scf00633g07041, Peinf101Scf00013g11017, Peinf101Scf00084g05004, Peinf101Scf00232g10045, Peinf101Scf02235g08018, Peinf101Scf01556g03036, Peinf101Scf00650g03018, Peinf101Scf04103g00080, Peinf101Scf01142g01036, Peinf101Scf00247g07005, Peinf101Scf02138g03035, Peinf101Scf00393t01001, Peinf101Scf00928g04024, Peinf101Scf01246g00001, Peinf101Scf01482g10004, Peinf101Scf00092g00008, Peinf101Scf00871g12017, Peinf101Scf01063g10013, Peinf101Ctg13683137g00001, Peinf101Scf00076g02015, Peinf101Scf02892g00026, Peinf101Scf00066g02058, Peinf101Scf01309g00016, Peinf101Scf01203g05015,
Peinf101Scf00661g05046, Peinf101Scf00542g00001, Peinf101Scf01737g02002, Peinf101Scf00049g10024, Peinf101Scf00214g10009, Peinf101Scf01186g04038, Peinf101Scf00304g11004, Peinf101Scf00049g12023, Peinf101Scf00099g03010, Peinf101Scf19775g00003, Peinf101Scf02502g03033, Peinf101Scf01192g05026, Peinf101Scf00321g00018, Peinf101Scf07783g00016, Peinf101Scf01192g05052, Peinf101Scf03058g00004, Peinf101Scf00545g00028, Peinf101Scf01853g00029, Peinf101Scf00150g12002, Peinf101Scf00797g02006, Peinf101Scf00482g00022, Peinf101Scf00542g01010, Peinf101Scf00947g00008, Peinf101Scf00052g02009, Peinf101Scf01307g04009,
Peinf101Scf00758g03017, Peinf101Scf05672g00004, Peinf101Scf00699g01031, Peinf101Scf00193g09002, Peinf101Scf00015g08032, Peinf101Scf00146g01046, Peinf101Scf00260g15009, Peinf101Scf05208g00001, Peinf101Scf01659g00016, Peinf101Scf00928g09003
